Complex: Predicted complex ASF1A-ASF1B-CDAN1-CDIN1 and others
Organism: Homo sapiens
Complex Portal accession: CPX-15859

Components:
HAT1 (Histone acetyltransferase type B catalytic subunit, UniProt O14929)
NASP (Nuclear autoantigenic sperm protein, UniProt P49321)
H4C1 (Histone H4, UniProt P62805)
NPAT (Protein NPAT, UniProt Q14207)
MMS22L (Protein MMS22-like, UniProt Q6ZRQ5)
UBN2 (Ubinuclein-2, UniProt Q6ZU65)
CDAN1 (Codanin-1, UniProt Q8IWY9)
IPO4 (Importin-4, UniProt Q8TEX9)
TONSL (Tonsoku-like protein, UniProt Q96HA7)
UBN1 (Ubinuclein-1, UniProt Q9NPG3)
ASF1B (Histone chaperone ASF1B, UniProt Q9NVP2)
ASF1A (Histone chaperone ASF1A, UniProt Q9Y294)
CDIN1 (CDAN1-interacting nuclease 1, UniProt Q9Y2V0)

hu.MAP: huMAP3_06020.1
Evidence: machine learning method evidence used in automatic assertion (ECO:0008004)